Clusters of the STRING functional association network
Organism: Pseudomonas jinjuensis
Each line gives the genes, then the name.

SDP02374.1 (3-oxoacyl-[acyl-carrier protein] reductase); SDP02412.1 (NAD(P)-dependent dehydrogenase, short-chain alcohol dehydrogenase fami); SDP02438.1 (SnoaL-like domain-containing protein); SDP02465.1 (N-ethylmaleimide reductase); SDP02489.1 (fatty-acyl-CoA synthase); SDP02512.1 (Glyoxylase, beta-lactamase superfamily II) -> Mixed, incl. Fatty acid transport, and Oxidoreductase Oye-like
SDO42364.1 (Peptidase propeptide and YPEB domain-containing protein); SDO42396.1 (Peptidase propeptide and YPEB domain-containing protein); SDO42421.1 (DNA-binding response regulator, OmpR family, contains REC and winged-h); SDO42459.1 (Signal transduction histidine kinase); SDO54222.1 (TIGR00156 family protein) -> Peptidase propeptide and YPEB domain, and Cellulose binding
SDO42193.1 (Anaerobic nitric oxide reductase transcription regulator); hmp (Nitric oxide dioxygenase); SDO42259.1 (Hypothetical protein); SDO42291.1 (Uncharacterized protein involved in response to NO); SDO82181.1 (Anaerobic nitric oxide reductase transcription regulator); SDO82211.1 (Regulator of cell morphogenesis and NO signaling) -> Response to nitrosative stress, and GAF domain
SDO97671.1 (Thermostable hemolysin); SDO97700.1 (Long-chain acyl-CoA synthetase (AMP-forming)); SDO97729.1 (Thiaminase); SDO97758.1 (Short-chain dehydrogenase); SDO97784.1 (Two-component system, OmpR family, response regulator QseB); SDO97814.1 (Two-component system, OmpR family, sensor histidine kinase QseC) -> Mixed, incl. Iron-containing redox enzyme, and Two-component sensor kinase N-terminal
SDN32195.1 (Hypothetical protein); SDN32229.1 (GAF domain-containing protein); SDN32259.1 (Hypothetical protein); SDN32291.1 (Glycosyltransferase involved in cell wall bisynthesis); SDN32323.1 (Uncharacterized membrane protein) -> Extracellular polysaccharide metabolic process
kdpA (K+-transporting ATPase ATPase A chain); kdpB (K+-transporting ATPase ATPase B chain); kdpC (K+-transporting ATPase ATPase C chain); SDP03245.1 (Two-component system, OmpR family, sensor histidine kinase KdpD); SDP03282.1 (Two-component system, OmpR family, KDP operon response regulator KdpE) -> P-type potassium transmembrane transporter activity, and UspA
SDN48208.1 (Protein of unknown function); SDN81134.1 (Site-specific recombinase XerD); SDN81170.1 (Replication region DNA-binding N-term); SDO70056.1 (Pimeloyl-ACP methyl ester carboxylesterase); SDO70085.1 (Hypothetical protein); SDO70109.1 (Serine/threonine protein phosphatase 1) -> Mixed, incl. KfrA, N-terminal DNA-binding domain, and Calcineurin-like phosphoesterase
SDN32809.1 (Ammonium transporter, Amt family); glnD (UTP--GlnB (protein PII) uridylyltransferase, GlnD); glnE (Glutamate-ammonia-ligase adenylyltransferase); SDP15210.1 (Nitrogen regulatory protein P-II family); SDP15234.1 (Ammonium transporter) -> Ammonium Transporter Family, and GlnD PII-uridylyltransferase
SDN18667.1 (Pilus assembly protein Flp/PilA); SDN18685.1 (Prepilin peptidase CpaA); SDN18722.1 (Hypothetical protein); SDN18754.1 (Pilus assembly protein CpaB); SDN18773.1 (Pilus assembly protein CpaC); SDN18802.1 (Hypothetical protein); SDN18828.1 (Putative Flp pilus-assembly TadE/G-like); SDN18869.1 (Flp pilus assembly protein TadG); SDN18896.1 (Flp pilus assembly protein TadG); SDN08141.1 (Competence protein ComEA); SDN18927.1 (Pilus assembly protein CpaE); SDN18952.1 (Pilus assembly protein CpaF); SDN18981.1 (Tight adherence protein B); SDN19007.1 (Tight adherence protein C); SDN19031.1 (Flp pilus assembly protein TadD, contains TPR repeats); SDN54085.1 (DNA processing protein); SDO34183.1 (comF family protein); SDO35767.1 (Competence protein CoiA-like family protein); SDO44683.1 (DNA repair protein RadC); SDO99577.1 (Putative endonuclease); SDP14334.1 (DNA repair protein RadC); SDP15146.1 (Magnesium chelatase family protein); SDP26748.1 (MAF protein); SDP27069.1 (Competence protein ComEC) -> Mixed, incl. Negative regulation by symbiont of host apoptotic process, and MPN domain
SDN18685.1 (Prepilin peptidase CpaA); SDN18722.1 (Hypothetical protein); SDN18754.1 (Pilus assembly protein CpaB); SDN18773.1 (Pilus assembly protein CpaC); SDN18828.1 (Putative Flp pilus-assembly TadE/G-like); SDN18869.1 (Flp pilus assembly protein TadG); SDN18896.1 (Flp pilus assembly protein TadG); SDN18927.1 (Pilus assembly protein CpaE); SDN18952.1 (Pilus assembly protein CpaF); SDN18981.1 (Tight adherence protein B); SDN19007.1 (Tight adherence protein C) -> Mixed, incl. Negative regulation by symbiont of host apoptotic process, and Type II secretion system (T2SS), protein F
SDN18754.1 (Pilus assembly protein CpaB); SDN18773.1 (Pilus assembly protein CpaC); SDN18927.1 (Pilus assembly protein CpaE); SDN18981.1 (Tight adherence protein B); SDN19007.1 (Tight adherence protein C) -> Type II secretion system (T2SS), protein F, and BON domain
SDN54085.1 (DNA processing protein); SDO34183.1 (comF family protein); SDO44683.1 (DNA repair protein RadC); SDO99577.1 (Putative endonuclease); SDP15146.1 (Magnesium chelatase family protein); SDP27069.1 (Competence protein ComEC) -> Mixed, incl. Horizontal gene transfer, and MPN domain
SDN17761.1 (LuxR family transcriptional regulator, maltose regulon positive regula); SDN30033.1 (4-azaleucine resistance probable transporter AzlC); SDN30067.1 (Branched-chain amino acid transport protein); SDN35318.1 (Threonine/homoserine efflux transporter RhtA); SDN35343.1 (Two component transcriptional regulator, LuxR family); SDN35527.1 (tRNA-Thr(GGU) m(6)t(6)A37 methyltransferase TsaA); SDN35547.1 (Protein of Unknown function); SDN35584.1 (Autoinducer binding domain-containing protein); SDN47943.1 (LuxR family transcriptional regulator, maltose regulon positive regula); SDN48113.1 (ATP-, maltotriose-and DNA-dependent transcriptional regulator MalT); SDN48170.1 (LuxR family transcriptional regulator, maltose regulon positive regula); SDN65271.1 (EamA domain-containing membrane protein RarD); SDN69490.1 (LuxR family transcriptional regulator, maltose regulon positive regula); SDN69734.1 (LuxR family transcriptional regulator, maltose regulon positive regula); SDN69848.1 (LuxR family transcriptional regulator, maltose regulon positive regula); SDN70653.1 (Branched-chain amino acid transport protein); SDN70685.1 (4-azaleucine resistance probable transporter AzlC); SDN72009.1 (Transcriptional regulator, TetR family); SDN79484.1 (LuxR family transcriptional regulator, maltose regulon positive regula); SDN79518.1 (Choline dehydrogenase); SDN79552.1 (alpha-methylacyl-CoA racemase); SDN80475.1 (Transcriptional regulator, TetR family); SDN78319.1 (ATP-, maltotriose-and DNA-dependent transcriptional regulator MalT); SDN78351.1 (LuxR family transcriptional regulator, maltose regulon positive regula); SDN88253.1 (LuxR family transcriptional regulator, maltose regulon positive regula); SDO16015.1 (LuxR family transcriptional regulator, maltose regulon positive regula); SDO34072.1 (Chloramphenicol-sensitive protein RarD); srkA (Ser/Thr protein kinase RdoA involved in Cpx stress response, MazF anta); SDO35420.1 (Two-component system, NarL family, captular synthesis response regulat); SDO44193.1 (Two component transcriptional regulator, LuxR family); SDO44590.1 (Hypothetical protein); SDO44623.1 (Hypothetical protein); SDO45426.1 (ATP-, maltotriose-and DNA-dependent transcriptional regulator MalT); SDO45453.1 (LuxR family transcriptional regulator, maltose regulon positive regula); SDO45486.1 (alpha-methylacyl-CoA racemase); SDO45519.1 (LuxR family transcriptional regulator, maltose regulon positive regula); SDO40926.1 (ATP-, maltotriose-and DNA-dependent transcriptional regulator MalT); SDO97352.1 (Two-component system, NarL family, captular synthesis response regulat); SDP27511.1 (DNA-binding response regulator, NarL/FixJ family, contains REC and HTH); SDP27534.1 (Hypothetical protein) -> Helix_turn_helix, Lux Regulon, and AzlC protein
SDN17761.1 (LuxR family transcriptional regulator, maltose regulon positive regula); SDN30033.1 (4-azaleucine resistance probable transporter AzlC); SDN30067.1 (Branched-chain amino acid transport protein); SDN35318.1 (Threonine/homoserine efflux transporter RhtA); SDN35343.1 (Two component transcriptional regulator, LuxR family); SDN47943.1 (LuxR family transcriptional regulator, maltose regulon positive regula); SDN48113.1 (ATP-, maltotriose-and DNA-dependent transcriptional regulator MalT); SDN48170.1 (LuxR family transcriptional regulator, maltose regulon positive regula); SDN65271.1 (EamA domain-containing membrane protein RarD); SDN69490.1 (LuxR family transcriptional regulator, maltose regulon positive regula); SDN69734.1 (LuxR family transcriptional regulator, maltose regulon positive regula); SDN69848.1 (LuxR family transcriptional regulator, maltose regulon positive regula); SDN70653.1 (Branched-chain amino acid transport protein); SDN70685.1 (4-azaleucine resistance probable transporter AzlC); SDN72009.1 (Transcriptional regulator, TetR family); SDN79484.1 (LuxR family transcriptional regulator, maltose regulon positive regula); SDN79518.1 (Choline dehydrogenase); SDN79552.1 (alpha-methylacyl-CoA racemase); SDN80475.1 (Transcriptional regulator, TetR family); SDN78319.1 (ATP-, maltotriose-and DNA-dependent transcriptional regulator MalT); SDN78351.1 (LuxR family transcriptional regulator, maltose regulon positive regula); SDN88253.1 (LuxR family transcriptional regulator, maltose regulon positive regula); SDO16015.1 (LuxR family transcriptional regulator, maltose regulon positive regula); SDO34072.1 (Chloramphenicol-sensitive protein RarD); srkA (Ser/Thr protein kinase RdoA involved in Cpx stress response, MazF anta); SDO35420.1 (Two-component system, NarL family, captular synthesis response regulat); SDO44193.1 (Two component transcriptional regulator, LuxR family); SDO45426.1 (ATP-, maltotriose-and DNA-dependent transcriptional regulator MalT); SDO45453.1 (LuxR family transcriptional regulator, maltose regulon positive regula); SDO45486.1 (alpha-methylacyl-CoA racemase); SDO45519.1 (LuxR family transcriptional regulator, maltose regulon positive regula); SDO40926.1 (ATP-, maltotriose-and DNA-dependent transcriptional regulator MalT); SDO97352.1 (Two-component system, NarL family, captular synthesis response regulat); SDP27511.1 (DNA-binding response regulator, NarL/FixJ family, contains REC and HTH); SDP27534.1 (Hypothetical protein) -> MalT-like TPR region, and Helix_turn_helix, Lux Regulon
SDN17761.1 (LuxR family transcriptional regulator, maltose regulon positive regula); SDN35318.1 (Threonine/homoserine efflux transporter RhtA); SDN35343.1 (Two component transcriptional regulator, LuxR family); SDN47943.1 (LuxR family transcriptional regulator, maltose regulon positive regula); SDN48113.1 (ATP-, maltotriose-and DNA-dependent transcriptional regulator MalT); SDN48170.1 (LuxR family transcriptional regulator, maltose regulon positive regula); SDN69490.1 (LuxR family transcriptional regulator, maltose regulon positive regula); SDN69734.1 (LuxR family transcriptional regulator, maltose regulon positive regula); SDN69848.1 (LuxR family transcriptional regulator, maltose regulon positive regula); SDN72009.1 (Transcriptional regulator, TetR family); SDN79484.1 (LuxR family transcriptional regulator, maltose regulon positive regula); SDN79518.1 (Choline dehydrogenase); SDN79552.1 (alpha-methylacyl-CoA racemase); SDN80475.1 (Transcriptional regulator, TetR family); SDN78319.1 (ATP-, maltotriose-and DNA-dependent transcriptional regulator MalT); SDN78351.1 (LuxR family transcriptional regulator, maltose regulon positive regula); SDN88253.1 (LuxR family transcriptional regulator, maltose regulon positive regula); SDO16015.1 (LuxR family transcriptional regulator, maltose regulon positive regula); SDO35420.1 (Two-component system, NarL family, captular synthesis response regulat); SDO44193.1 (Two component transcriptional regulator, LuxR family); SDO45426.1 (ATP-, maltotriose-and DNA-dependent transcriptional regulator MalT); SDO45453.1 (LuxR family transcriptional regulator, maltose regulon positive regula); SDO45486.1 (alpha-methylacyl-CoA racemase); SDO45519.1 (LuxR family transcriptional regulator, maltose regulon positive regula); SDO40926.1 (ATP-, maltotriose-and DNA-dependent transcriptional regulator MalT); SDO97352.1 (Two-component system, NarL family, captular synthesis response regulat); SDP27511.1 (DNA-binding response regulator, NarL/FixJ family, contains REC and HTH); SDP27534.1 (Hypothetical protein) -> MalT-like TPR region, and Helix_turn_helix, Lux Regulon
SDN17761.1 (LuxR family transcriptional regulator, maltose regulon positive regula); SDN35318.1 (Threonine/homoserine efflux transporter RhtA); SDN35343.1 (Two component transcriptional regulator, LuxR family); SDN47943.1 (LuxR family transcriptional regulator, maltose regulon positive regula); SDN48113.1 (ATP-, maltotriose-and DNA-dependent transcriptional regulator MalT); SDN48170.1 (LuxR family transcriptional regulator, maltose regulon positive regula); SDN69490.1 (LuxR family transcriptional regulator, maltose regulon positive regula); SDN69734.1 (LuxR family transcriptional regulator, maltose regulon positive regula); SDN69848.1 (LuxR family transcriptional regulator, maltose regulon positive regula); SDN78319.1 (ATP-, maltotriose-and DNA-dependent transcriptional regulator MalT); SDN78351.1 (LuxR family transcriptional regulator, maltose regulon positive regula); SDN88253.1 (LuxR family transcriptional regulator, maltose regulon positive regula); SDO16015.1 (LuxR family transcriptional regulator, maltose regulon positive regula); SDO35420.1 (Two-component system, NarL family, captular synthesis response regulat); SDO44193.1 (Two component transcriptional regulator, LuxR family); SDO45426.1 (ATP-, maltotriose-and DNA-dependent transcriptional regulator MalT); SDO45453.1 (LuxR family transcriptional regulator, maltose regulon positive regula); SDO45486.1 (alpha-methylacyl-CoA racemase); SDO45519.1 (LuxR family transcriptional regulator, maltose regulon positive regula); SDO40926.1 (ATP-, maltotriose-and DNA-dependent transcriptional regulator MalT); SDO97352.1 (Two-component system, NarL family, captular synthesis response regulat); SDP27511.1 (DNA-binding response regulator, NarL/FixJ family, contains REC and HTH); SDP27534.1 (Hypothetical protein) -> MalT-like TPR region, and Transcriptional regulatory protein WalR-like
SDN17761.1 (LuxR family transcriptional regulator, maltose regulon positive regula); SDN47943.1 (LuxR family transcriptional regulator, maltose regulon positive regula); SDN48113.1 (ATP-, maltotriose-and DNA-dependent transcriptional regulator MalT); SDN48170.1 (LuxR family transcriptional regulator, maltose regulon positive regula); SDN69490.1 (LuxR family transcriptional regulator, maltose regulon positive regula); SDN69734.1 (LuxR family transcriptional regulator, maltose regulon positive regula); SDN69848.1 (LuxR family transcriptional regulator, maltose regulon positive regula); SDN78319.1 (ATP-, maltotriose-and DNA-dependent transcriptional regulator MalT); SDN78351.1 (LuxR family transcriptional regulator, maltose regulon positive regula); SDN88253.1 (LuxR family transcriptional regulator, maltose regulon positive regula); SDO16015.1 (LuxR family transcriptional regulator, maltose regulon positive regula); SDO35420.1 (Two-component system, NarL family, captular synthesis response regulat); SDO44193.1 (Two component transcriptional regulator, LuxR family); SDO45426.1 (ATP-, maltotriose-and DNA-dependent transcriptional regulator MalT); SDO40926.1 (ATP-, maltotriose-and DNA-dependent transcriptional regulator MalT); SDO97352.1 (Two-component system, NarL family, captular synthesis response regulat); SDP27511.1 (DNA-binding response regulator, NarL/FixJ family, contains REC and HTH); SDP27534.1 (Hypothetical protein) -> MalT-like TPR region, and Transcriptional regulatory protein WalR-like
SDN17761.1 (LuxR family transcriptional regulator, maltose regulon positive regula); SDN47943.1 (LuxR family transcriptional regulator, maltose regulon positive regula); SDN48113.1 (ATP-, maltotriose-and DNA-dependent transcriptional regulator MalT); SDN69490.1 (LuxR family transcriptional regulator, maltose regulon positive regula); SDN69734.1 (LuxR family transcriptional regulator, maltose regulon positive regula); SDN78319.1 (ATP-, maltotriose-and DNA-dependent transcriptional regulator MalT); SDO16015.1 (LuxR family transcriptional regulator, maltose regulon positive regula); SDO35420.1 (Two-component system, NarL family, captular synthesis response regulat); SDO44193.1 (Two component transcriptional regulator, LuxR family); SDO45426.1 (ATP-, maltotriose-and DNA-dependent transcriptional regulator MalT); SDO40926.1 (ATP-, maltotriose-and DNA-dependent transcriptional regulator MalT); SDO97352.1 (Two-component system, NarL family, captular synthesis response regulat) -> MalT-like TPR region, and Positive regulation of single-species biofilm formation on inanimate substrate
SDN17761.1 (LuxR family transcriptional regulator, maltose regulon positive regula); SDN48113.1 (ATP-, maltotriose-and DNA-dependent transcriptional regulator MalT); SDN78319.1 (ATP-, maltotriose-and DNA-dependent transcriptional regulator MalT); SDO35420.1 (Two-component system, NarL family, captular synthesis response regulat); SDO44193.1 (Two component transcriptional regulator, LuxR family); SDO40926.1 (ATP-, maltotriose-and DNA-dependent transcriptional regulator MalT); SDO97352.1 (Two-component system, NarL family, captular synthesis response regulat) -> MalT-like TPR region, and Positive regulation of single-species biofilm formation on inanimate substrate
SDN72009.1 (Transcriptional regulator, TetR family); SDN79484.1 (LuxR family transcriptional regulator, maltose regulon positive regula); SDN79518.1 (Choline dehydrogenase); SDN79552.1 (alpha-methylacyl-CoA racemase); SDN80475.1 (Transcriptional regulator, TetR family) -> Mixed, incl. Orc1-like, AAA ATPase domain, and Lycopene cyclase protein
SDN30033.1 (4-azaleucine resistance probable transporter AzlC); SDN30067.1 (Branched-chain amino acid transport protein); SDN65271.1 (EamA domain-containing membrane protein RarD); SDN70653.1 (Branched-chain amino acid transport protein); SDN70685.1 (4-azaleucine resistance probable transporter AzlC) -> AzlC protein, and Branched-chain amino acid transport, AzlD
SDN11126.1 (Predicted kinase, aminoglycoside phosphotransferase (APT) family); SDN11152.1 (acyl-CoA dehydrogenase); SDN13940.1 (NAD(P)-dependent dehydrogenase, short-chain alcohol dehydrogenase fami); SDN13958.1 (Predicted kinase, aminoglycoside phosphotransferase (APT) family); SDN14007.1 (Broad specificity phosphatase PhoE); SDN14460.1 (DNA-binding transcriptional regulator, LysR family); SDN14485.1 (acyl-CoA dehydrogenase); SDN35621.1 (Acyl-CoA dehydrogenase); SDN45526.1 (NADPH2:quinone reductase); SDN83027.1 (NAD(P)-dependent dehydrogenase, short-chain alcohol dehydrogenase fami); SDN88219.1 (NAD(P)-dependent dehydrogenase, short-chain alcohol dehydrogenase fami); SDN92734.1 (Acyl-CoA thioesterase); SDN88125.1 (Predicted kinase, aminoglycoside phosphotransferase (APT) family); SDN88159.1 (acyl-CoA dehydrogenase); SDO15184.1 (2,4-dienoyl-CoA reductase); SDO14249.1 (acetyl-CoA acyltransferase); SDO42330.1 (Hypothetical protein); SDO69027.1 (Cupin domain-containing protein); SDO83752.1 (Acyl dehydratase); SDP03608.1 (Hypothetical protein); SDP07627.1 (butyryl-CoA dehydrogenase) -> Mixed, incl. Acyl-CoA dehydrogenase family member 10/11, N-terminal, and Fatty acid beta-oxidation using acyl-CoA dehydrogenase
SDN35527.1 (tRNA-Thr(GGU) m(6)t(6)A37 methyltransferase TsaA); SDN35547.1 (Protein of Unknown function); SDN35584.1 (Autoinducer binding domain-containing protein); SDO44590.1 (Hypothetical protein); SDO44623.1 (Hypothetical protein) -> Mixed, incl. tRNA (adenine) methyltransferase activity, and Helix_turn_helix, Lux Regulon
SDN11126.1 (Predicted kinase, aminoglycoside phosphotransferase (APT) family); SDN11152.1 (acyl-CoA dehydrogenase); SDN13958.1 (Predicted kinase, aminoglycoside phosphotransferase (APT) family); SDN14485.1 (acyl-CoA dehydrogenase); SDN35621.1 (Acyl-CoA dehydrogenase); SDN88219.1 (NAD(P)-dependent dehydrogenase, short-chain alcohol dehydrogenase fami); SDN88125.1 (Predicted kinase, aminoglycoside phosphotransferase (APT) family); SDN88159.1 (acyl-CoA dehydrogenase); SDO15184.1 (2,4-dienoyl-CoA reductase); SDO14249.1 (acetyl-CoA acyltransferase); SDP03608.1 (Hypothetical protein); SDP07627.1 (butyryl-CoA dehydrogenase) -> Mixed, incl. Acyl-CoA dehydrogenase family member 10/11, N-terminal, and Polycyclic aromatic hydrocarbon degradation
SDN10416.1 (Arc-like DNA binding domain-containing protein); SDN14584.1 (Acetyltransferase (GNAT) family protein); zipA (Cell division protein ZipA); SDN18239.1 (Outer membrane porin, OprD family); SDN08579.1 (Phospholipid-binding lipoprotein MlaA); SDN08604.1 (Hypothetical protein); SDN30491.1 (Uncharacterized membrane protein YkvA, DUF1232 family); SDN30516.1 (Helix-turn-helix domain-containing protein); SDN30549.1 (Hypothetical protein); SDN30587.1 (Hypothetical protein); SDN32834.1 (Outer membrane porin, OprD family); SDN33432.1 (Hypothetical protein); SDN33457.1 (Hypothetical protein); SDN28152.1 (Protein of unknown function); SDN28246.1 (Hypothetical protein); SDN28603.1 (Imipenem/basic amino acid-specific outer membrane pore); SDN54752.1 (Outer membrane porin, OprD family); SDN61402.1 (Outer membrane porin, OprD family); SDN60850.1 (Outer membrane porin, OprD family); SDN76949.1 (Hypothetical protein); SDN77532.1 (Phospholipid-binding lipoprotein MlaA); SDN94203.1 (Outer membrane porin, OprD family); SDO01902.1 (Hypothetical protein); SDO15788.1 (Porin-like protein GalP); SDO17541.1 (TRAP-type uncharacterized transport system, substrate-binding protein); SDO12900.1 (Outer membrane porin, OprD family); SDO18850.1 (GDP-mannose 6-dehydrogenase); SDO18875.1 (Glycosyltransferase Alg8); SDO18912.1 (Alginate biosynthesis protein Alg44); SDO18946.1 (Alginate biosynthesis protein AlgK); SDO18984.1 (Alginate production protein); SDO19011.1 (poly(beta-D-mannuronate) C5 epimerase); SDO19053.1 (Alginate biosynthesis protein AlgX); algL (poly(beta-D-mannuronate) lyase); SDO19120.1 (Alginate O-acetyltransferase complex protein AlgI); SDO19141.1 (Alginate O-acetyltransferase complex protein AlgJ); SDO19176.1 (Alginate O-acetyltransferase complex protein AlgF); SDO52880.1 (Inorganic triphosphatase YgiF, contains CYTH and CHAD domains); SDO55048.1 (Outer membrane porin, OprD family); SDO51066.1 (Phosphoglycerol transferase MdoB); SDO60886.1 (SMI1-KNR4 cell-wall); SDO60541.1 (Pimeloyl-ACP methyl ester carboxylesterase); SDO60573.1 (Protein of unknown function); SDO69910.1 (Outer membrane porin, OprD family); SDO75665.1 (Beta-galactosidase); SDO75697.1 (CubicO group peptidase, beta-lactamase class C family); SDO75730.1 (Outer membrane protein OmpA); SDO77382.1 (Outer membrane porin, OprD family); SDO75595.1 (Uncharacterized membrane protein); SDO82143.1 (Protein of unknown function); SDO86041.1 (GlcNAc-PI de-N-acetylase); SDO87015.1 (Hypothetical protein); SDP00009.1 (Hypothetical protein); SDP04350.1 (Porin); SDP05856.1 (ADP-ribose pyrophosphatase YjhB, NUDIX family); SDP15291.1 (Hypothetical protein); SDP17197.1 (Predicted secreted protein); SDP18002.1 (TIGR02099 family protein); SDP22041.1 (Uncharacterized lipoprotein) -> Mixed, incl. Porin domain superfamily, and Alginic acid metabolic process
SDN10416.1 (Arc-like DNA binding domain-containing protein); SDN14584.1 (Acetyltransferase (GNAT) family protein); zipA (Cell division protein ZipA); SDN18239.1 (Outer membrane porin, OprD family); SDN08579.1 (Phospholipid-binding lipoprotein MlaA); SDN08604.1 (Hypothetical protein); SDN32834.1 (Outer membrane porin, OprD family); SDN33432.1 (Hypothetical protein); SDN33457.1 (Hypothetical protein); SDN28152.1 (Protein of unknown function); SDN28246.1 (Hypothetical protein); SDN28603.1 (Imipenem/basic amino acid-specific outer membrane pore); SDN54752.1 (Outer membrane porin, OprD family); SDN61402.1 (Outer membrane porin, OprD family); SDN60850.1 (Outer membrane porin, OprD family); SDN76949.1 (Hypothetical protein); SDN77532.1 (Phospholipid-binding lipoprotein MlaA); SDN94203.1 (Outer membrane porin, OprD family); SDO01902.1 (Hypothetical protein); SDO15788.1 (Porin-like protein GalP); SDO17541.1 (TRAP-type uncharacterized transport system, substrate-binding protein); SDO12900.1 (Outer membrane porin, OprD family); SDO18850.1 (GDP-mannose 6-dehydrogenase); SDO18875.1 (Glycosyltransferase Alg8); SDO18912.1 (Alginate biosynthesis protein Alg44); SDO18946.1 (Alginate biosynthesis protein AlgK); SDO18984.1 (Alginate production protein); SDO19011.1 (poly(beta-D-mannuronate) C5 epimerase); SDO19053.1 (Alginate biosynthesis protein AlgX); algL (poly(beta-D-mannuronate) lyase); SDO19120.1 (Alginate O-acetyltransferase complex protein AlgI); SDO19141.1 (Alginate O-acetyltransferase complex protein AlgJ); SDO19176.1 (Alginate O-acetyltransferase complex protein AlgF); SDO52880.1 (Inorganic triphosphatase YgiF, contains CYTH and CHAD domains); SDO55048.1 (Outer membrane porin, OprD family); SDO51066.1 (Phosphoglycerol transferase MdoB); SDO60886.1 (SMI1-KNR4 cell-wall); SDO60541.1 (Pimeloyl-ACP methyl ester carboxylesterase); SDO60573.1 (Protein of unknown function); SDO69910.1 (Outer membrane porin, OprD family); SDO77382.1 (Outer membrane porin, OprD family); SDO82143.1 (Protein of unknown function); SDO86041.1 (GlcNAc-PI de-N-acetylase); SDO87015.1 (Hypothetical protein); SDP00009.1 (Hypothetical protein); SDP04350.1 (Porin); SDP15291.1 (Hypothetical protein); SDP17197.1 (Predicted secreted protein); SDP18002.1 (TIGR02099 family protein); SDP22041.1 (Uncharacterized lipoprotein) -> Mixed, incl. Porin domain superfamily, and Alginic acid metabolic process
